Aromatic amino acid biosynthesis in Rippkaea orientalis PCC 8801

Genome GCF_000021805.1 (Cyanobacteriota); 17 of 23 orthologous groups present.

- AroGA, 3-deoxy-D-arabino-heptulosonate 7-phosphate (DAHP) synthase (COG2876; EC 2.5.1.54): PCC8801_RS11110 (WP_012595569.1, 352 aa), PCC8801_RS11835 (WP_012595700.1, 283 aa)
- AroB, 3-dehydroquinate synthetase (COG0337; EC 4.2.3.4): PCC8801_RS20435 (WP_015785162.1, 366 aa)
- AroQ, 3-dehydroquinate dehydratase (COG0757; EC 4.2.1.10): PCC8801_RS03515 (WP_012594075.1, 153 aa)
- AroE, Shikimate 5-dehydrogenase (COG0169; EC 1.1.1.25): PCC8801_RS21550 (WP_015785393.1, 288 aa)
- AroK, Shikimate kinase (COG0703; EC 2.7.1.71): PCC8801_RS04670 (WP_012594304.1, 187 aa)
- AroA, 5-enolpyruvylshikimate-3-phosphate synthase (COG0128; EC 2.5.1.19): PCC8801_RS05085 (WP_012594387.1, 448 aa)
- AroC, Chorismate synthase (COG0082; EC 4.2.3.5): PCC8801_RS07965 (WP_012594961.1, 362 aa)
- AroH, Chorismate mutase AroH (COG4401; EC 5.4.99.5): PCC8801_RS01955 (WP_012593768.1, 137 aa)
- PheA2, Prephenate dehydratase (COG0077; EC 4.2.1.51): PCC8801_RS05235 (WP_012594417.1, 288 aa)
- TyrA, Prephenate dehydrogenase (COG0287; EC 1.3.1.12): PCC8801_RS02930 (WP_012593961.1, 278 aa)
- TrpE, Anthranilate/para-aminobenzoate synthases component I (COG0147): PCC8801_RS01875 (WP_012593752.1, 507 aa), PCC8801_RS13975 (WP_012596131.1, 469 aa)
- PabA, Anthranilate/para-aminobenzoate synthase component II (glutamine amidotransferase) (COG0512): PCC8801_RS11075 (WP_012595560.1, 196 aa)
- TrpD, Anthranilate phosphoribosyltransferase glycosyltransferase domain (COG0547; EC 2.4.2.18): PCC8801_RS12070 (WP_012595747.1, 351 aa), PCC8801_RS14960 (WP_012596305.1, 347 aa)
- TrpF, Phosphoribosylanthranilate isomerase (COG0135; EC 5.3.1.24): PCC8801_RS02270 (WP_012593830.1, 215 aa)
- TrpC, Indole-3-glycerol phosphate synthase (COG0134; EC 4.1.1.48): PCC8801_RS16995 (WP_012596713.1, 293 aa)
- TrpA, Tryptophan synthase alpha chain (COG0159; EC 4.2.1.20): PCC8801_RS07245 (WP_012594819.1, 267 aa)
- TrpB, Tryptophan synthase beta chain (COG0133; EC 4.2.1.20): PCC8801_RS08505 (WP_012595069.1, 413 aa)
Not found in this genome: AroG1 (COG0722), AroG2 (COG3200), AroD (COG0710), AroK2 (COG1685), PheA (COG1605), TrpB2 (COG1350)
